Phenylacetate degradation in Desulfonatronospira thiodismutans ASO3-1

Class: Aromatic compound metabolism. Proteins placed by automatic annotation (unreviewed entries).

Member: phenylacetate--CoA ligase (EC 6.2.1.30). Genes: Dthio_PD2625 (D6SKK5), Dthio_PD0864 (D6SS64)
  2-phenylacetate + ATP + CoA = phenylacetyl-CoA + AMP + diphosphate [RHEA:20956]
